Transport, extracellular in Pseudaminobacter manganicus JH 7
Subsystem of EMBL GEMs Pseudaminobacter manganicus JH 7, a genome-scale metabolic model of Pseudaminobacter manganicus JH 7. It holds 13 reactions and 9 genes.
The model file names no subsystems; reactions are grouped by the subsystem or pathway that their identifiers have in BiGG, VMH, KEGG or MetaCyc, so a group may be only a fragment of its pathway.

1. Acetaldehyde reversible transport (ACALDt)
   Acetaldehyde [extracellular space] ⇌ Acetaldehyde [cytosol]
   Genes: none (spontaneous)

2. CO2 transporter via diffusion (CO2t)
   CO2 [extracellular space] ⇌ CO2 [cytosol]
   Genes: none (spontaneous)

3. Deoxyribose transport via ABC system (DRIBabc)
   ATP [cytosol] + H2O [cytosol] + Deoxyribose [extracellular space] → ADP [cytosol] + H+ [cytosol] + Phosphate [cytosol] + Deoxyribose [cytosol]

4. Ethanolamine transport via diffusion  extracellular (ETHAt)
   Ethanolamine [extracellular space] ⇌ Ethanolamine [cytosol]

5. H2O transport via diffusion (H2Ot)
   H2O [extracellular space] ⇌ H2O [cytosol]
   Genes: none (spontaneous)

6. H2St
   Hydrogen sulfide [extracellular space] ⇌ Hydrogen sulfide [cytosol]
   Genes: none (spontaneous)

7. Potassium reversible transport  via proton symport (Kt2r)
   H+ [extracellular space] + Potassium [extracellular space] → H+ [cytosol] + Potassium [cytosol]
   Genes: WP_080919573.1

8. Nicotinic acid transport (NACt)
   Nicotinate [extracellular space] → Nicotinate [cytosol]

9. Sodium proton antiporter  HNA is 11 (NAt3_1)
   Sodium [cytosol] + H+ [extracellular space] → H+ [cytosol] + Sodium [extracellular space]
   Genes: WP_080918070.1 or WP_080919455.1 or WP_080919456.1 or WP_080919458.1 or WP_080919459.1 or WP_080919460.1

10. Ammonia reversible transport (NH4t)
   Ammonium [extracellular space] ⇌ Ammonium [cytosol]
   Genes: none (spontaneous)

11. O2 transport  diffusion (O2t)
   O2 [extracellular space] ⇌ O2 [cytosol]
   Genes: none (spontaneous)

12. Phosphate reversible transport via symport (PIt2r)
   H+ [extracellular space] + Phosphate [extracellular space] ⇌ H+ [cytosol] + Phosphate [cytosol]
   Genes: WP_080921388.1

13. Spermidine transport out via proton antiport (SPMDt3)
   Spermidine [cytosol] + H+ [extracellular space] → H+ [cytosol] + Spermidine [extracellular space]
   Genes: WP_080918341.1

Genes: WP_080919573.1, WP_080918070.1, WP_080919455.1, WP_080919456.1, WP_080919458.1, WP_080919459.1, WP_080919460.1, WP_080921388.1, WP_080918341.1